Carbohydrate-active enzymes of one genome, by CAZy family (locus or protein name [GenBank protein]).
Glycoside Hydrolases (GH) in 15 proteins; GlycosylTransferases (GT) in 4 proteins

GH2 (3): WP2S18E07_22230 [BBQ57722.1]; WP2S18E07_34150 (LacZ) [BBQ58914.1]; WP2S18E07_06370 (EbgA) [BBQ56136.1]
GH24 (3): WP2S18E07_32020 (RrrD) [BBQ58701.1]; WP2S18E07_17210 [BBQ57220.1]; WP2S18E07_18530 [BBQ57352.1]
GH31 (2): WP2S18E07_42410 (YihQ) [BBQ59740.1]; WP2S18E07_00470 (YicI) [BBQ55546.1]
GH38 (1): WP2S18E07_30050 (MngB) [BBQ58504.1]
GH53 (1): WP2S18E07_06610 [BBQ56160.1]
GH63 (1): WP2S18E07_06330 [BBQ56132.1]
GH127 (1): WP2S18E07_01480 [BBQ55647.1]
GH186 (2): WP2S18E07_27090 (MdoG) [BBQ58208.1]; WP2S18E07_23890 (MdoD) [BBQ57888.1]
GHnc (1): WP2S18E07_26620 (YceG) [BBQ58161.1]
GT119 (2): WP2S18E07_30920 (MrdB) [BBQ58591.1]; WP2S18E07_36540 (FtsW) [BBQ59153.1]
GT120 (1): WP2S18E07_43180 (WzyE) [BBQ59817.1]
GT121 (1): WP2S18E07_01020 (WaaL) [BBQ55601.1]

This is Escherichia coli WP2-S18-ESBL-07.